# RNA degradation - Sphingomonas aliaeris
KEGG pathway sari03018
Organism: Sphingomonas aliaeris (Prokaryotes > Bacteria > Alphaproteobacteria > Sphingomonas)
Derived from the reference map by orthology, which does not show that the pathway is active here.
Class: Genetic Information Processing > Folding, sorting and degradation

Genes:
  H5J25_09900: RNA pyrophosphohydrolase [K08311; EC 3.6.1.-]
  H5J25_12970: Rne/Rng family ribonuclease [K08300; EC 3.1.26.12]
  eno (H5J25_08555): phosphopyruvate hydratase [K01689; EC 4.2.1.11]
  pnp (H5J25_03445): polyribonucleotide nucleotidyltransferase [K00962; EC 2.7.7.8]
  H5J25_13135: DEAD/DEAH box helicase [K11927; EC 5.6.2.7]
  H5J25_10720: DEAD/DEAH box helicase [K05592; EC 5.6.2.7]
  recQ (H5J25_18070): DNA helicase RecQ [K03654; EC 5.6.2.4]
  rho (H5J25_17775): transcription termination factor Rho [K03628]
  H5J25_11540: ribonuclease J [K12574; EC 3.1.-.-]
  groL (H5J25_15985): chaperonin GroEL [K04077; EC 5.6.1.7]
  hfq (H5J25_09265): RNA chaperone Hfq [K03666]
  H5J25_09350: RNA degradosome polyphosphate kinase [K00937; EC 2.7.4.1]
  H5J25_12400: CCA tRNA nucleotidyltransferase [K00970; EC 2.7.7.19]
